Organism: Vanilla planifolia
Source: MapMan bin assignment (PLAZA 5.0)

Genes assigned to this bin (5):
HPP92_007714, HPP92_023761, HPP92_020622, HPP92_008276, HPP92_023758

MapMan bin: Amino acid metabolism > biosynthesis > pyruvate family > pyruvate-derived amino acids > valine/leucine/isoleucine aminotransferase
Identifier: 4.1.3.2.4
Parent bin: Amino acid metabolism > biosynthesis > pyruvate family > pyruvate-derived amino acids
